Glycosylphosphatidylinositol (GPI)-anchor biosynthesis - Primulina huaijiensis
KEGG pathway phua00563
Organism: Primulina huaijiensis (Eukaryotes > Plants > Eudicots > African violet family)
Genes are placed on KEGG's reference pathway by orthology. The organism may not use every step.
Only part of this genome's gene assignments is listed here.
Class: Metabolism > Glycan biosynthesis and metabolism

GPI-anchor remodeling (module M00983, partly present):
Step 1: C22970 => C22971. Reaction R13398.
Step 2: C22971 => C22963. C22971 + H2O <=> C22963 + Ethanolamine phosphate (R13399, EC 3.1.-.-). Catalysed by ethanolamine phosphate phosphodiesterase: 140979233.
Step 3: C22963 => C22964. C22963 + H2O <=> C22964 + Unsaturated fatty acid (R13394, EC 3.1.1.-). Catalysed by post-GPI attachment to proteins factor 3: 140973800, 140986653.
Step 4: C22964 => C22965. Reaction R13396.

Further reactions:
  1-Phosphatidyl-D-myo-inositol => (GlcNAc)1 (Ino-P)1. UDP-N-acetyl-D-glucosamine + 1-Phosphatidyl-D-myo-inositol <=> UDP + G00143 (R05916, EC 2.4.1.198). Catalysed by phosphatidylinositol N-acetylglucosaminyltransferase subunit A: 140971269; phosphatidylinositol N-acetylglucosaminyltransferase subunit C: 140971535; phosphatidylinositol N-acetylglucosaminyltransferase subunit P: 140987422; dolichol phosphate-mannose biosynthesis regulatory protein: 140984909.
  (GlcNAc)1 (Ino-P)1 => (GlcN)1 (Ino-P)1. G00143 + H2O <=> G00144 + Acetate (R05917, EC 3.5.1.89). Catalysed by N-acetylglucosaminylphosphatidylinositol deacetylase: 140970220.
  (GlcN)1 (Ino(acyl)-P)1 => (GlcN)1 (Ino(acyl)-P)1 (Man)1. Dolichyl phosphate D-mannose + G00145 <=> Dolichyl phosphate + G00146 (R05919, EC 2.4.1.-). Catalysed by GPI mannosyltransferase 1 subunit M: 140970979.
  (GlcN)1 (Ino(acyl)-P)1 (Man)1 <=> (GlcN)1 (Ino(acyl)-P)1 (Man)2. G00146 + Dolichyl phosphate D-mannose <=> G13128 + Dolichyl phosphate (R12350, EC 2.4.1.-). Catalysed by GPI mannosyltransferase 2: 140957026.
  (GlcN)1 (Ino(acyl)-P)1 (Man)2 (EtN)1 (P)1 => (GlcN)1 (Ino(acyl)-P)1 (Man)3 (EtN)1 (P)1. Dolichyl phosphate D-mannose + G00148 <=> Dolichyl phosphate + G00149 (R05922, EC 2.4.1.-). Catalysed by GPI mannosyltransferase 3: 140976367.
  C22966 => C22967. C22966 + H2O <=> C22967 + Unsaturated fatty acid (R13395, EC 3.1.1.-). Catalysed by post-GPI attachment to proteins factor 3: 140973800, 140986653.
  Cerotoyl-CoA + C22967 => C22968. C22967 + Cerotoyl-CoA <=> C22968 + CoA (R13397). Catalysed by membrane-bound O-acyltransferase GUP1_2: 140957443.

Other genes on the map:
  140962912: GPI-anchor transamidase subunit GAA1 [K05289]
  140987107: GPI-anchor transamidase subunit K [K05290]
  140991554: GPI-anchor transamidase subunit S [K05291]
  140972946: GPI-anchor transamidase subunit T [K05292]
  140984535: GPI-anchor transamidase subunit U [K05293]
